RNA biosynthesis > RNA polymerase II-dependent transcription > transcription co-activation > SAGA complex > SPT recruitment module > component ADA1
Asparagus officinalis, MapMan bin assignment (PLAZA 5.0)

Identifier: 15.3.4.3.3.2
Parent bin: RNA biosynthesis > RNA polymerase II-dependent transcription > transcription co-activation > SAGA complex > SPT recruitment module

Genes assigned to this bin (5):
evm.TU.AsparagusV1_01.659.V1.1 evm.TU.AsparagusV1_04.218.V1.1 evm.TU.AsparagusV1_05.2440.V1.1 evm.TU.AsparagusV1_05.3500.V1.1 evm.TU.AsparagusV1_07.2975.V1.1
